Arginine and proline metabolism - Pseudomonas atacamensis
KEGG pathway pata00330
Organism: Pseudomonas atacamensis (Prokaryotes > Bacteria > other Gammaproteobacteria > Pseudomonas)
The steps and any description are KEGG's general ones. This genome's genes are matched to them by orthology.
Only part of this genome's gene assignments is listed here.
Class: Metabolism > Amino acid metabolism

[Arginine succinyltransferase pathway, arginine => glutamate (module M00879, complete in this genome)]
1. L-Arginine => N2-Succinyl-L-arginine. Succinyl-CoA + L-Arginine <=> CoA + N2-Succinyl-L-arginine (R00832, EC 2.3.1.109). Catalysed by arginine N-succinyltransferase: aruF (JWU58_07500), astA (JWU58_16840).
2. N2-Succinyl-L-arginine => N2-Succinyl-L-ornithine. N2-Succinyl-L-arginine + 2 H2O <=> N2-Succinyl-L-ornithine + CO2 + 2 Ammonia (R04189, EC 3.5.3.23). Catalysed by succinylarginine dihydrolase: astB (JWU58_07515).
3. N2-Succinyl-L-ornithine => N-Succinyl-L-glutamate 5-semialdehyde. N2-Succinyl-L-ornithine + 2-Oxoglutarate <=> N-Succinyl-L-glutamate 5-semialdehyde + L-Glutamate (R04217, EC 2.6.1.81). Catalysed by succinylornithine aminotransferase: JWU58_07495.
4. N-Succinyl-L-glutamate 5-semialdehyde => N-Succinyl-L-glutamate. N-Succinyl-L-glutamate 5-semialdehyde + NAD+ + H2O <=> N-Succinyl-L-glutamate + NADH + H+ (R05049, EC 1.2.1.71). Catalysed by succinylglutamic semialdehyde dehydrogenase: astD (JWU58_07510).
5. N-Succinyl-L-glutamate => L-Glutamate. N-Succinyl-L-glutamate + H2O <=> L-Glutamate + Succinate (R00411, EC 3.5.1.96). Catalysed by succinylglutamate desuccinylase: astE (JWU58_07525).

[Proline degradation, proline => glutamate (module M00970, complete in this genome)]
1. L-Proline => (S)-1-Pyrroline-5-carboxylate. L-Proline + Quinone <=> (S)-1-Pyrroline-5-carboxylate + Hydroquinone (R01253, EC 1.5.5.2). Catalysed by RHH-type transcriptional regulator, proline utilization regulon repressor / proline dehydrogenase / delta 1-pyrroline-5-carboxylate dehydrogenase: putA (JWU58_25140).
2. (S)-1-Pyrroline-5-carboxylate <=> L-Glutamate 5-semialdehyde. L-Glutamate 5-semialdehyde <=> (S)-1-Pyrroline-5-carboxylate + H2O (R03314). Non-enzymatic.
3. L-Glutamate 5-semialdehyde => L-Glutamate. L-Glutamate 5-semialdehyde + NADP+ + H2O <=> L-Glutamate + NADPH + H+ (R13148, EC 1.2.1.88). Catalysed by RHH-type transcriptional regulator, proline utilization regulon repressor / proline dehydrogenase / delta 1-pyrroline-5-carboxylate dehydrogenase: putA.

[Polyamine biosynthesis, arginine => agmatine => putrescine => spermidine (module M00133, partly present)]
1. L-Arginine => Agmatine. L-Arginine <=> Agmatine + CO2 (R00566, EC 4.1.1.19). Catalysed by arginine decarboxylase: speA (JWU58_24265).
2. Agmatine => Putrescine. Reaction R01157.
3. New starting compound: S-Adenosyl-L-methionine => S-Adenosylmethioninamine. S-Adenosyl-L-methionine + H+ <=> S-Adenosylmethioninamine + CO2 (R00178, EC 4.1.1.50). Catalysed by S-adenosylmethionine decarboxylase: speD (JWU58_03460).
4. S-Adenosylmethioninamine + Putrescine => Spermidine. S-Adenosylmethioninamine + Putrescine <=> 5'-Methylthioadenosine + Spermidine (R01920, EC 2.5.1.16). Catalysed by spermidine synthase: speE (JWU58_18740).

[Further reactions]
- N-Acetylputrescine => N4-Acetylaminobutanal. N-Acetylputrescine + H2O + Oxygen <=> N4-Acetylaminobutanal + Ammonia + Hydrogen peroxide (R04025, EC 1.4.3.4). Catalysed by monoamine oxidase: JWU58_02635.
- gamma-L-Glutamylputrescine => gamma-Glutamyl-gamma-aminobutyraldehyde. gamma-L-Glutamylputrescine + H2O + Oxygen <=> gamma-Glutamyl-gamma-aminobutyraldehyde + Ammonia + Hydrogen peroxide (R07415, EC 1.4.3.-). Catalysed by gamma-glutamylputrescine oxidase: JWU58_11255, JWU58_17755.
- L-Ornithine => Putrescine. L-Ornithine <=> Putrescine + CO2 (R00670, EC 4.1.1.17). Catalysed by ornithine decarboxylase: JWU58_23495.
- 4-Guanidinobutanoate <=> 4-Aminobutanoate. 4-Guanidinobutanoate + H2O <=> 4-Aminobutanoate + Urea (R01990, EC 3.5.3.7). Catalysed by guanidinobutyrase: speB (JWU58_20360).
- Agmatine => N-Carbamoylputrescine. Agmatine + H2O <=> N-Carbamoylputrescine + Ammonia (R01416, EC 3.5.3.12). Catalysed by agmatine deiminase: aguA (JWU58_25940).
- N-Carbamoylputrescine => Putrescine. N-Carbamoylputrescine + H2O <=> Putrescine + CO2 + Ammonia (R01152, EC 3.5.1.53). Catalysed by N-carbamoylputrescine amidase: aguB (JWU58_25945).
- Creatinine => N-Methylhydantoin. Creatinine + H2O <=> N-Methylhydantoin + Ammonia (R02922, EC 3.5.4.21). Catalysed by cytosine/creatinine deaminase: codA (JWU58_09835).
- L-Glutamate 5-semialdehyde => L-Glutamate. L-Glutamate 5-semialdehyde + NAD+ + H2O <=> L-Glutamate + NADH + H+ (R00245, EC 1.2.1.88). Catalysed by RHH-type transcriptional regulator, proline utilization regulon repressor / proline dehydrogenase / delta 1-pyrroline-5-carboxylate dehydrogenase: putA.
- (S)-1-Pyrroline-5-carboxylate => L-Glutamate. (S)-1-Pyrroline-5-carboxylate + NAD+ + 2 H2O <=> L-Glutamate + NADH + H+ (R00707, EC 1.2.1.88). Catalysed by RHH-type transcriptional regulator, proline utilization regulon repressor / proline dehydrogenase / delta 1-pyrroline-5-carboxylate dehydrogenase: putA.
- L-4-Hydroxyglutamate semialdehyde => L-erythro-4-Hydroxyglutamate. L-erythro-4-Hydroxyglutamate + NADH + H+ <=> L-4-Hydroxyglutamate semialdehyde + NAD+ + H2O (R05051, EC 1.2.1.88). Catalysed by RHH-type transcriptional regulator, proline utilization regulon repressor / proline dehydrogenase / delta 1-pyrroline-5-carboxylate dehydrogenase: putA.
- L-1-Pyrroline-3-hydroxy-5-carboxylate => L-erythro-4-Hydroxyglutamate. L-1-Pyrroline-3-hydroxy-5-carboxylate + NAD+ + 2 H2O <=> L-erythro-4-Hydroxyglutamate + NADH + H+ (R04444, EC 1.2.1.88). Catalysed by RHH-type transcriptional regulator, proline utilization regulon repressor / proline dehydrogenase / delta 1-pyrroline-5-carboxylate dehydrogenase: putA.
- L-1-Pyrroline-3-hydroxy-5-carboxylate => L-erythro-4-Hydroxyglutamate. L-1-Pyrroline-3-hydroxy-5-carboxylate + NADP+ + 2 H2O <=> L-erythro-4-Hydroxyglutamate + NADPH + H+ (R04445, EC 1.2.1.88). Catalysed by RHH-type transcriptional regulator, proline utilization regulon repressor / proline dehydrogenase / delta 1-pyrroline-5-carboxylate dehydrogenase: putA.
- Peptide => L-Proline. Peptide + H2O <=> L-Proline + Peptide (R00135, EC 3.4.11.5). Catalysed by proline iminopeptidase: pip (JWU58_25540).

[Modules complete in this genome]
- Arginine succinyltransferase pathway, arginine => glutamate (M00879)
- Proline degradation, proline => glutamate (M00970)
